Pantothenate and CoA biosynthesis - Chromobacterium paludis
KEGG pathway chrm00770
Organism: Chromobacterium paludis (Prokaryotes > Bacteria > Betaproteobacteria > Chromobacterium)
Genes are placed on KEGG's reference pathway by orthology. The organism may not use every step.
Class: Metabolism > Metabolism of cofactors and vitamins

Coenzyme A biosynthesis, pantothenate => CoA (module M00120, complete in this genome):
1) Pantothenate => D-4'-Phosphopantothenate. ATP + Pantothenate <=> ADP + D-4'-Phosphopantothenate (R03018, EC 2.7.1.33). Catalysed by type III pantothenate kinase: FYK34_16200.
2) D-4'-Phosphopantothenate => (R)-4'-Phosphopantothenoyl-L-cysteine. CTP + D-4'-Phosphopantothenate + L-Cysteine <=> CMP + Diphosphate + (R)-4'-Phosphopantothenoyl-L-cysteine (R04231, EC 6.3.2.5). Catalysed by phosphopantothenoylcysteine decarboxylase / phosphopantothenate---cysteine ligase: coaBC (FYK34_09725).
3) (R)-4'-Phosphopantothenoyl-L-cysteine => Pantetheine 4'-phosphate. (R)-4'-Phosphopantothenoyl-L-cysteine <=> Pantetheine 4'-phosphate + CO2 (R03269, EC 4.1.1.36). Catalysed by phosphopantothenoylcysteine decarboxylase / phosphopantothenate---cysteine ligase: coaBC.
4) Pantetheine 4'-phosphate <=> Dephospho-CoA. ATP + Pantetheine 4'-phosphate <=> Diphosphate + Dephospho-CoA (R03035, EC 2.7.7.3). Catalysed by pantetheine-phosphate adenylyltransferase: coaD (FYK34_01145).
5) Dephospho-CoA => CoA. ATP + Dephospho-CoA <=> ADP + CoA (R00130, EC 2.7.1.24). Catalysed by dephospho-CoA kinase: FYK34_13915.

Pantothenate biosynthesis, valine/L-aspartate => pantothenate (module M00119, partly present):
1) L-Valine <=> 3-Methyl-2-oxobutanoic acid. L-Valine + 2-Oxoglutarate <=> 3-Methyl-2-oxobutanoic acid + L-Glutamate (R01214, EC 2.6.1.42). Catalysed by branched-chain amino acid aminotransferase: FYK34_08130.
2) 3-Methyl-2-oxobutanoic acid => 2-Dehydropantoate. 5,10-Methylenetetrahydrofolate + 3-Methyl-2-oxobutanoic acid + H2O <=> Tetrahydrofolate + 2-Dehydropantoate (R01226, EC 2.1.2.11). Catalysed by 3-methyl-2-oxobutanoate hydroxymethyltransferase: panB (FYK34_03335).
3) 2-Dehydropantoate <=> (R)-Pantoate. Reaction R02472. No gene is listed for this step.
4) New starting compound: L-Aspartate => beta-Alanine. L-Aspartate <=> beta-Alanine + CO2 (R00489, EC 4.1.1.11). Catalysed by aspartate 1-decarboxylase: FYK34_03345.
5) (R)-Pantoate + beta-Alanine => Pantothenate. ATP + (R)-Pantoate + beta-Alanine <=> AMP + Diphosphate + Pantothenate (R02473, EC 6.3.2.1). Catalysed by pantoate--beta-alanine ligase: FYK34_03340.

Further reactions:
  CoA + Apo-[acyl-carrier protein] => Acyl-carrier protein + Adenosine 3',5'-bisphosphate. CoA + Apo-[acyl-carrier protein] <=> Adenosine 3',5'-bisphosphate + Acyl-carrier protein (R01625, EC 2.7.8.7). Catalysed by holo-[acyl-carrier protein] synthase: FYK34_05275.
  Pyruvate => (S)-2-Acetolactate. (S)-2-Acetolactate + CO2 <=> 2 Pyruvate (R00226, EC 2.2.1.6). Catalysed by acetolactate synthase I/II/III large subunit: ilvB (FYK34_15785); acetolactate synthase I/III small subunit: ilvN (FYK34_15780).
  (S)-2-Acetolactate => (R)-2,3-Dihydroxy-3-methylbutanoate. (R)-2,3-Dihydroxy-3-methylbutanoate + NADP+ <=> (S)-2-Acetolactate + NADPH + H+ (R04439, EC 1.1.1.86). Catalysed by ketol-acid reductoisomerase: ilvC (FYK34_15775).
  (R)-2,3-Dihydroxy-3-methylbutanoate => 3-Methyl-2-oxobutanoic acid. (R)-2,3-Dihydroxy-3-methylbutanoate <=> 3-Methyl-2-oxobutanoic acid + H2O (R04441, EC 4.2.1.9). Catalysed by dihydroxy-acid dehydratase: ilvD (FYK34_01815).
  Pantetheine => Pantetheine 4'-phosphate. ATP + Pantetheine <=> ADP + Pantetheine 4'-phosphate (R02971, EC 2.7.1.33). Catalysed by type III pantothenate kinase: FYK34_16200.
  N-((R)-Pantothenoyl)-L-cysteine => (R)-4'-Phosphopantothenoyl-L-cysteine. ATP + N-((R)-Pantothenoyl)-L-cysteine <=> ADP + (R)-4'-Phosphopantothenoyl-L-cysteine (R04391, EC 2.7.1.33). Catalysed by type III pantothenate kinase: FYK34_16200.

Modules complete in this genome:
  Valine/isoleucine biosynthesis, pyruvate => valine / 2-oxobutanoate => isoleucine (M00019)
  Coenzyme A biosynthesis, pantothenate => CoA (M00120)
